1,2-propanediol degradation in Enterococcus termitis

Class: Polyol metabolism. Proteins placed by automatic annotation (unreviewed entries).

Member: phosphate propanoyltransferase (EC 2.3.1.222). Genes: BCR25_14080 (A0A1E5H4J3), BCR25_02665 (A0A1E5H799)
  propanoyl-CoA + phosphate = propanoyl phosphate + CoA [RHEA:28046]
